Tryptophan metabolism in Acinetobacter bereziniae
Subsystem of Acinetobacter_bereziniae_strain_XH901_SEED_model (emmamglass/reconstructor), a genome-scale metabolic model of Acinetobacter bereziniae. It holds 5 reactions and 3 genes.
The model file names no subsystems; reactions are grouped by the subsystem or pathway that their identifiers have in BiGG, VMH, KEGG or MetaCyc, so a group may be only a fragment of its pathway.

reaction | equation | compartment | EC | gene rule | PMID
rxn03360_c0: 5-Hydroxykynurenamine decarboxy-lyase | CO2 + 5-Hydroxykynurenamine <-> H+ + 5-Hydroxykynurenine | cytosol_0 | 4.1.1.28 | fig|106648.24.peg.4279 or fig|106648.24.peg.239 | -
rxn00484_c0: L-Tryptophan decarboxy-lyase | L-Tryptophan + H+ -> CO2 + Tryptamine | cytosol_0 | 4.1.1.105, 4.1.1.28 | fig|106648.24.peg.4279 or fig|106648.24.peg.239 | -
rxn03366_c0: rxn03366 | H2O + NADP + 5-(2'-Formylethyl)-4,6-dihydroxypicolinate <-> NADPH + 2 H+ + 5-(2'-Carboxyethyl)-4,6-dihydroxypicolinate | cytosol_0 | 1.2.1.- | fig|106648.24.peg.3845 | -
rxn03365_c0: rxn03365 | H2O + NAD + 5-(2'-Formylethyl)-4,6-dihydroxypicolinate <-> NADH + 2 H+ + 5-(2'-Carboxyethyl)-4,6-dihydroxypicolinate | cytosol_0 | 1.2.1.- | fig|106648.24.peg.3845 | -
rxn01948_c0: 5-Hydroxy-L-tryptophan decarboxy-lyase | H+ + 5-Hydroxy-L-tryptophan <-> CO2 + Serotonin | cytosol_0 | 4.1.1.28 | fig|106648.24.peg.239 or fig|106648.24.peg.4279 | -

Genes: fig|106648.24.peg.4279, fig|106648.24.peg.239, fig|106648.24.peg.3845